One subsystem of EMBL GEMs Hyphomonas atlantica 22II1 22F38, a genome-scale metabolic model of Hyphomonas atlantica 22II1 22F38: 6 reactions and 4 genes.
The model file names no subsystems; reactions are grouped by the subsystem or pathway that their identifiers have in BiGG, VMH, KEGG or MetaCyc, so a group may be only a fragment of its pathway.

reaction | equation | compartment | EC | gene rule | PMID
Alpha-glucuronidase, de-branching xylan | H2O + Xylan (4 backbone units, 1 glcur side chain) <-> D-Glucuronate + Xylotetraose | cytosol | - | WP_081806236.1 | -
Exo-xylosidase | 3 H2O + Xylotetraose <-> 4 D-Xylose | cytosol | - | WP_035546918.1 or WP_051602586.1 | -
Exo-xylosidase | 2 H2O + Xylotriose <-> 3 D-Xylose | cytosol | - | WP_035546918.1 or WP_051602586.1 | -
Exo-xylosidase | H2O + Xylobiose <-> 2 D-Xylose | cytosol | - | WP_035546918.1 or WP_051602586.1 | -
Xylanase (endo-acting) (extracellular) | H2O + Xylan (12 backbone units, 3 glcur side chain) -> Xylan (4 backbone units, 1 glcur side chain) + Xylan (8 backbone units, 2 glcur side chain) | extracellular space | - | WP_035552388.1 | -
Xylanase (endo-acting) (extracellular) | H2O + Xylan (8 backbone units, 2 glcur side chain) -> 2 Xylan (4 backbone units, 1 glcur side chain) | extracellular space | - | WP_035552388.1 | -

Genes: WP_081806236.1, WP_035552388.1, WP_035546918.1, WP_051602586.1

Subsystem: Xylan Metabolism